Cytoskeleton organisation > microfilament network > myosin microfilament-based motor protein activities > class VIII myosin
Durio zibethinus, MapMan bin assignment (PLAZA 5.0)

Identifier: 20.2.4.2
Parent bin: Cytoskeleton organisation > microfilament network > myosin microfilament-based motor protein activities

Genes assigned to this bin (5):
- Duzib248G0471
- Duzib213G0644
- Duzib170G0125
- Duzib052G0298
- Duzib132G0767
